A KEGG organism pathway
Organism: Cariama cristata (Red-legged seriema) (Eukaryotes > Animals > Birds > Cariamiformes)
The steps and any description are KEGG's general ones. This genome's genes are matched to them by orthology.

Reaction sequence 1 (genes listed for only part of it)
1. UDP-glucose <=> UDP-glucuronate. UDP-glucose + H2O + 2 NAD+ <=> UDP-glucuronate + 2 NADH + 2 H+ (R00286, EC 1.1.1.22). Catalysed by UDPglucose 6-dehydrogenase: UGDH (104155254).
2. UDP-glucuronate <=> beta-D-Glucuronoside. UDP-glucuronate + ROH <=> UDP + beta-D-Glucuronoside (R01383, EC 2.4.1.17). Catalysed by glucuronosyltransferase: 104157205, UGT1A1 (104169176), 104158281, 104164073.
3. beta-D-Glucuronoside => D-Glucuronate. H2O + beta-D-Glucuronoside <=> D-Glucuronate + Alcohol (R01478, EC 3.2.1.31). Catalysed by klotho: KL (104162734).
4. D-Glucuronate <=> L-Gulonate. L-Gulonate + NADP+ <=> D-Glucuronate + NADPH + H+ (R01481, EC 1.1.1.2). Catalysed by alcohol dehydrogenase (NADP+): AKR1A1 (104162982).
5. L-Gulonate <=> 3-Dehydro-L-gulonate. L-Gulonate + NAD+ <=> 3-Dehydro-L-gulonate + NADH + H+ (R02640, EC 1.1.1.45). Catalysed by L-gulonate 3-dehydrogenase: CRYL1 (104156172).
6. 3-Dehydro-L-gulonate <=> L-Xylulose. Reaction R01905. No gene is listed for this step.
7. L-Xylulose <=> Xylitol. Reaction R01904. No gene is listed for this step.
8. Xylitol <=> D-Xylulose. Xylitol + NAD+ <=> D-Xylulose + NADH + H+ (R01896, EC 1.1.1.14). Catalysed by L-iditol 2-dehydrogenase: SORD (104161058).
9. D-Xylulose <=> D-Xylulose 5-phosphate. ATP + D-Xylulose <=> ADP + D-Xylulose 5-phosphate (R01639, EC 2.7.1.17). Catalysed by xylulokinase: XYLB (104160648).

Further reactions
D-Glucose 1-phosphate => UDP-glucose. UTP + D-Glucose 1-phosphate <=> Diphosphate + UDP-glucose (R00289, EC 2.7.7.9). Catalysed by UTP--glucose-1-phosphate uridylyltransferase: UGP2 (104166493).
Xylitol <=> D-Xylose. Xylitol + NADP+ <=> D-Xylose + NADPH + H+ (R01431, EC 1.1.1.21). Catalysed by aldehyde reductase: 104165529, 104162060, 104162511, 104155586, 104167701.
D-Ribulose 5-phosphate <=> D-Xylulose 5-phosphate (R01529, EC 5.1.3.1). Catalysed by ribulose-phosphate 3-epimerase: RPE (104168391).
L-Arabitol <=> L-Arabinose. L-Arabitol + NAD+ <=> L-Arabinose + NADH + H+ (R01758, EC 1.1.1.21). Catalysed by aldehyde reductase: 104165529, 104162060, 104162511, 104155586, 104167701.
L-Arabitol <=> L-Arabinose. L-Arabitol + NADP+ <=> L-Arabinose + NADPH + H+ (R01759, EC 1.1.1.21). Catalysed by aldehyde reductase: 104165529, 104162060, 104162511, 104155586, 104167701.
D-Ribitol 5-phosphate <=> CDP-ribitol. CTP + D-Ribitol 5-phosphate <=> Diphosphate + CDP-ribitol (R02921, EC 2.7.7.40). Catalysed by D-ribitol-5-phosphate cytidylyltransferase: CRPPA (104158283).

Name of this pathway: Pentose and glucuronate interconversions - Cariama cristata (Red-legged seriema)
KEGG pathway ccri00040
Class: Metabolism > Carbohydrate metabolism
